L-arginine degradation via ADI pathway in Hoeflea marina

Class: Amino-acid degradation. Proteins placed by automatic annotation (unreviewed entries).

Sub-pathway: carbamoyl phosphate from L-arginine
Step 1 of 2: arginine deiminase (EC 3.5.3.6). Genes: arcA (DFR52_1011247, A0A317PSU3)
  L-arginine + H2O = L-citrulline + NH4(+) [RHEA:19597]
